AMP biosynthesis via salvage pathway in Leadbettera azotonutricia ZAS-9

Class: Purine metabolism. Proteins placed by automatic annotation (unreviewed entries).

Sub-pathway: AMP from ADP
Step 1 of 1: adenylate kinase (EC 2.7.4.3). Genes: adk (TREAZ_1365, F5YFD7)
  AMP + ATP = 2 ADP [RHEA:12973]

Sub-pathway: AMP from adenine
Step 1 of 1: adenine phosphoribosyltransferase (EC 2.4.2.7). Genes: apt (TREAZ_3466, F5Y7Q3)
  AMP + diphosphate = 5-phospho-alpha-D-ribose 1-diphosphate + adenine [RHEA:16609]
